RNA degradation - Campylobacter ornithocola
KEGG pathway coj03018
Organism: Campylobacter ornithocola (Prokaryotes > Bacteria > Campylobacterota > Campylobacter)
The steps and any description are KEGG's general ones. This genome's genes are matched to them by orthology.
Class: Genetic Information Processing > Folding, sorting and degradation

[Genes]
  ppk (CORN_1089): polyphosphate kinase 1 [K00937; EC 2.7.4.1]
  pnp (CORN_0526): polynucleotide phosphorylase [K00962; EC 2.7.7.8]
  eno (CORN_0156): enolase [K01689; EC 4.2.1.11]
  rho (CORN_0488): transcription termination factor Rho [K03628]
  dnaK (CORN_0999): molecular chaperone DnaK [K04043]
  groEL (CORN_1100): 60 kD chaperonin (cpn60) [K04077; EC 5.6.1.7]
  rppH (CORN_0753): putative (di)nucleoside polyphosphate hydrolase [K08311; EC 3.6.1.-]
  rnr (CORN_1013): ribonuclease R [K12573; EC 3.1.13.1]
  CORN_0022: ribonuclease J [K12574; EC 3.1.-.-]
  CORN_1286: ribonucrease Y [K18682; EC 3.1.-.-]
  ppk2 (CORN_0968): polyphosphate kinase 2 [K22468; EC 2.7.4.34]
